Glycerophospholipid metabolism in Clostridium disporicum 2789STDY5608827 (part 1 of 2)
Subsystem of AGORA2 Clostridium disporicum 2789STDY5608827, a genome-scale metabolic model of Clostridium disporicum 2789STDY5608827, version 2.01. It holds 174 reactions and 22 genes.

reaction | equation | compartment | EC | gene rule | PMID
AIHPDCOATA: 14-methyl-hexa-decanoyl-ACP[acyl-carrier-protein] transferase | 14-methyl-hexa-decanoyl-ACP + CoA <=> acyl carrier protein + fa12coa,Anteiso-C17:0 CoA Anteisoheptadecanoyl-CoA | cytosol | 2.3.1.180 | ARA36_RS01045 | -
2MBCOATA: 2-methylbutanoyl-CoA[acyl-carrier-protein] transferase | 2-methylbutanoyl-CoA(4-) + acyl carrier protein <=> 2-methylbutanoyl-ACP,2-methylbutyryl-ACP + CoA | cytosol | 2.3.1.180 | ARA36_RS01045 | -
AIPDCOATA: 12-methyl-tetra-decanoyl-ACP[acyl-carrier-protein] transferase | 12-methyl-tetra-decanoyl-ACP + CoA <=> acyl carrier protein + fa4coa,Anteiso-C15:0 CoA Anteisopentadecanoyl-CoA | cytosol | 2.3.1.180 | ARA36_RS01045 | -
IBCOATA: 2-methylpropionyl-CoA[acyl-carrier-protein] transferase | acyl carrier protein + isobutyryl-CoA(4-) <=> 2-methylpropionyl-ACP,isobutyryl-ACP + CoA | cytosol | 2.3.1.180 | ARA36_RS01045 | -
IHDCOATA: 14-methyl-pentadecanoyl-ACP[acyl-carrier-protein] transferase | 14-methyl-pentadecanoyl-ACP + CoA <=> acyl carrier protein + fa6coa,Iso-C16:0 CoA Isohexadecanoyl-CoA | cytosol | 2.3.1.180 | ARA36_RS01045 | -
IHPDCOATA: 15-methyl-hexa-decanoyl-ACP[acyl-carrier-protein] transferase | 15-methyl-hexa-decanoyl-ACP + CoA <=> acyl carrier protein + fa11coa, Iso-C17:0 CoA Isoheptadecanoyl-CoA | cytosol | 2.3.1.180 | ARA36_RS01045 | -
IPDCOATA: 13-methyl-tetra-decanoyl-ACP[acyl-carrier-protein] transferase | 13-methyl-tetra-decanoyl-ACP + CoA <=> acyl carrier protein + fa3coa,Iso-C15:0 CoA Isopentadecanoyl-CoA | cytosol | 2.3.1.180 | ARA36_RS01045 | -
ITDCOATA: 12-methyl-tridecanoyl-ACP[acyl-carrier-protein] transferase | 12-methyl-tridecanoyl-ACP + CoA <=> acyl carrier protein + fa1coa,Iso-C14:0 CoA Isotetradecanoyl-CoA | cytosol | 2.3.1.180 | ARA36_RS01045 | -
IVCOATA: 3-methylbutanoyl-CoA[acyl-carrier-protein] transferase | acyl carrier protein + Isovaleryl-CoA <=> 3-methylbutanoyl-ACP,isovaleryl-ACP + CoA | cytosol | 2.3.1.180 | ARA36_RS01045 | -
PMTCOATA: hexadecanoyl-ACP[acyl-carrier-protein] transferase | CoA + Palmitoyl-ACP (n-C16:0ACP) <=> acyl carrier protein + Palmitoyl-CoA (n-C16:0CoA) | cytosol | 2.3.1.180 | ARA36_RS01045 | -
STCOATA: stearyl-ACP[acyl-carrier-protein] transferase | CoA + Octadecanoyl-ACP (n-C18:0ACP) <=> acyl carrier protein + Stearoyl-CoA (n-C18:0CoA) | cytosol | 2.3.1.180 | ARA36_RS01045 | -
TDCOATA: tetradecanoyl-ACP[acyl-carrier-protein] transferase | CoA + Myristoyl-ACP (n-C14:0ACP) <=> acyl carrier protein + Tetradecanoyl-CoA (n-C14:0CoA) | cytosol | 2.3.1.180 | ARA36_RS01045 | -
ACOAAGPAT140: myristoyl-1-acylglycerol-3-phosphate O-acyltransferase | 1-tetradecanoyl-sn-glycerol 3-phosphate + Tetradecanoyl-CoA (n-C14:0CoA) => CoA + 1,2-ditetradecanoyl-sn-glycerol 3-phosphate | cytosol | 2.3.1.51 | ARA36_RS13665 or ARA36_RS11805 or ARA36_RS05985 | -
DASYN140: CDP-diacylglycerol synthetase (n-C14:0) | CTP + H+ + 1,2-ditetradecanoyl-sn-glycerol 3-phosphate => CDP-1,2-ditetradecanoylglycerol + Diphosphate | cytosol | 2.7.7.41 | ARA36_RS02060 | -
PGSA140: Phosphatidylglycerol synthase (n-C14:0) | CDP-1,2-ditetradecanoylglycerol + Glycerol 3-phosphate => CMP + H+ + Phosphatidylglycerophosphate (ditetradecanoyl, n-C14:0) | cytosol | 2.7.8.5 | ARA36_RS00320 | -
PSSA140: Phosphatidylserine syntase (n-C14:0) | CDP-1,2-ditetradecanoylglycerol + L-serine => CMP + H+ + phosphatidylserine (ditetradecanoyl, n-C14:0) | cytosol | 2.7.8.8 | ARA36_RS11840 | -
PSD140: Phosphatidylserine decarboxylase (n-C14:0) | H+ + phosphatidylserine (ditetradecanoyl, n-C14:0) => CO2 + phosphatidylethanolamine (ditetradecanoyl, n-C14:0) | cytosol | 4.1.1.65 | ARA36_RS10155 | -
ACOAAGPAT180: stearoyl-1-acylglycerol-3-phosphate O-acyltransferase | 1-octadecanoyl-sn-glycerol 3-phosphate + Stearoyl-CoA (n-C18:0CoA) => CoA + 1,2-dioctadecanoyl-sn-glycerol 3-phosphate | cytosol | 2.3.1.51 | ARA36_RS13665 or ARA36_RS11805 or ARA36_RS05985 | -
DASYN180: CDP-diacylglycerol synthetase (n-C18:0) | CTP + H+ + 1,2-dioctadecanoyl-sn-glycerol 3-phosphate => CDP-1,2-dioctadecanoylglycerol + Diphosphate | cytosol | 2.7.7.41 | ARA36_RS02060 | -
PGSA180: Phosphatidylglycerol synthase (n-C18:0) | CDP-1,2-dioctadecanoylglycerol + Glycerol 3-phosphate => CMP + H+ + Phosphatidylglycerophosphate (dioctadecanoyl, n-C18:0) | cytosol | 2.7.8.5 | ARA36_RS00320 | -
PGPP180: phosphatidylglycerol phosphate phosphatase (n-C18:0) | H2O + Phosphatidylglycerophosphate (dioctadecanoyl, n-C18:0) => Phosphatidylglycerol (dioctadecanoyl, n-C18:0) + phosphate | cytosol | 3.1.3.27 | - | -
CLPNS180: stearoyl-cardiolipin synthase | 2 Phosphatidylglycerol (dioctadecanoyl, n-C18:0) <=> cardiolipin (tetraoctadecanoyl, n-C18:0) + Glycerol | cytosol | 2.7.8.- | ARA36_RS11020 or ARA36_RS16220 | -
CLPNS140: myristoyl-cardiolipin synthase | 2 Phosphatidylglycerol (ditetradecanoyl, n-C14:0) <=> cardiolipin (tetratetradecanoyl, n-C14:0) + Glycerol | cytosol | 2.7.8.- | ARA36_RS16220 or ARA36_RS11020 | -
CLPNS160: palmitoyl-cardiolipin synthase | 2 Phosphatidylglycerol (dihexadecanoyl, n-C16:0) <=> cardiolipin (tetrahexadecanoyl, n-C16:0) + Glycerol | cytosol | 2.7.8.- | ARA36_RS16220 or ARA36_RS11020 | -
CLPNSAI15: anteisopentadecanoyl-cardiolipin synthase | 2 Phosphatidylglycerol (12-methyl-tetradecanoyl, anteiso-C15) <=> cardiolipin (12-methyl-tetradecanoyl, anteiso-C15) + Glycerol | cytosol | 2.7.8.- | ARA36_RS11020 or ARA36_RS16220 | -
CLPNSAI17: anteisoheptadecanoyl-cardiolipin synthase | 2 Phosphatidylglycerol (14-methyl-hexadecanoyl, anteiso-C17) <=> cardiolipin (14-methyl-hexadecanoyl, anteiso-C17) + Glycerol | cytosol | 2.7.8.- | ARA36_RS11020 or ARA36_RS16220 | -
CLPNSI14: isotetradecanoyl-cardiolipin synthase | 2 Phosphatidylglycerol (12-methyltridecanoyl, iso-C14) <=> cardiolipin (12-methyl-tridecanoyl, iso-C14) + Glycerol | cytosol | 2.7.8.- | ARA36_RS11020 or ARA36_RS16220 | -
CLPNSI15: isopentadecanoyl-cardiolipin synthase | 2 Phosphatidylglycerol (13-methyltetradecanoyl, iso-C15) <=> cardiolipin (13-methyl-tetradecanoyl, iso-C15) + Glycerol | cytosol | 2.7.8.- | ARA36_RS16220 or ARA36_RS11020 | -
CLPNSI16: isohexadecanoyl-cardiolipin synthase | 2 Phosphatidylglycerol (14-methylpentadecanoyl, iso-C16) <=> cardiolipin (14-methyl-pentadecanoyl, iso-C16) + Glycerol | cytosol | 2.7.8.- | ARA36_RS16220 or ARA36_RS11020 | -
CLPNSI17: isoheptadecanoyl-cardiolipin synthase | 2 Phosphatidylglycerol (15-methyl-hexadecanoyl, iso-C17) <=> cardiolipin (15-methyl-hexadecanoyl, iso-C17) + Glycerol | cytosol | 2.7.8.- | ARA36_RS11020 or ARA36_RS16220 | -
PSSA180: Phosphatidylserine syntase (n-C18:0) | CDP-1,2-dioctadecanoylglycerol + L-serine => CMP + H+ + phosphatidylserine (dioctadecanoyl, n-C18:0) | cytosol | 2.7.8.8 | ARA36_RS11840 | -
PSD180: Phosphatidylserine decarboxylase (n-C18:0) | H+ + phosphatidylserine (dioctadecanoyl, n-C18:0) => CO2 + phosphatidylethanolamine (dioctadecanoyl, n-C18:0) | cytosol | 4.1.1.65 | ARA36_RS10155 | -
ACOAAGPAT160: palmitoyl-1-acylglycerol-3-phosphate O-acyltransferase | 1-hexadecanoyl-sn-glycerol 3-phosphate + Palmitoyl-CoA (n-C16:0CoA) => CoA + 1,2-dihexadecanoyl-sn-glycerol 3-phosphate | cytosol | 2.3.1.51 | ARA36_RS05985 or ARA36_RS11805 or ARA36_RS13665 | -
DASYN160: CDP-diacylglycerol synthetase (n-C16:0) | CTP + H+ + 1,2-dihexadecanoyl-sn-glycerol 3-phosphate => CDP-1,2-dihexadecanoylglycerol + Diphosphate | cytosol | 2.7.7.41 | ARA36_RS02060 | -
PGSA160: Phosphatidylglycerol synthase (n-C16:0) | CDP-1,2-dihexadecanoylglycerol + Glycerol 3-phosphate => CMP + H+ + Phosphatidylglycerophosphate (dihexadecanoyl, n-C16:0) | cytosol | 2.7.8.5 | ARA36_RS00320 | -
PSSA160: Phosphatidylserine syntase (n-C16:0) | CDP-1,2-dihexadecanoylglycerol + L-serine => CMP + H+ + phosphatidylserine (dihexadecanoyl, n-C16:0) | cytosol | 2.7.8.8 | ARA36_RS11840 | -
PSD160: Phosphatidylserine decarboxylase (n-C16:0) | H+ + phosphatidylserine (dihexadecanoyl, n-C16:0) => CO2 + phosphatidylethanolamine (dihexadecanoyl, n-C16:0) | cytosol | 4.1.1.65 | ARA36_RS10155 | -
ACOAAGPATI14: isotetradecanoyl-1-acylglycerol-3-phosphate O-acyltransferase | 1-isotetradecanoyl-sn-glycerol 3-phosphate (12-methyl-tridecanoyl, iso-C14) + fa1coa,Iso-C14:0 CoA Isotetradecanoyl-CoA => CoA + H+ + 1,2-diisotetradecanoyl-sn-glycerol 3-phosphate (12-methyl-tridecanoyl, iso-C14) | cytosol | 2.3.1.51 | ARA36_RS13665 or ARA36_RS11805 or ARA36_RS05985 | -
DASYNI14: isotetradecanoyl-phosphatidate cytidylyltransferase | CTP + H+ + 1,2-diisotetradecanoyl-sn-glycerol 3-phosphate (12-methyl-tridecanoyl, iso-C14) => CDP-1,2-diisotetradecanoylglycerol (12-methyl-tridecanoyl, iso-C14) + Diphosphate | cytosol | 2.7.7.41 | ARA36_RS02060 | -
PGSAI14: isotetradecanoyl-CDPdiacylglycerolsn-glycerol-3-phosphate 3-phosphatidyltransferase | CDP-1,2-diisotetradecanoylglycerol (12-methyl-tridecanoyl, iso-C14) + Glycerol 3-phosphate => CMP + H+ + Phosphatidylglycerophosphate (12-methyltridecanoyl, iso-C14) | cytosol | 2.7.8.5 | ARA36_RS00320 | -
PSSAI14: isotetradecanoyl-CDPdiacylglycerol-serine O-phosphatidyltransferase | CDP-1,2-diisotetradecanoylglycerol (12-methyl-tridecanoyl, iso-C14) + L-serine => CMP + H+ + Phosphatidylserine (12-methyl-tridecanoyl, iso-C14) | cytosol | 2.7.8.8 | ARA36_RS11840 | -
PSDI14: isotetradecanoyl-phosphatidylserine decarboxylase | H+ + Phosphatidylserine (12-methyl-tridecanoyl, iso-C14) => CO2 + Phosphatidylethanolamine (12-methyl-tridecanoyl, iso-C14) | cytosol | 4.1.1.65 | ARA36_RS10155 | -
G3PATI14: isotetradecanoyl-glycerol-3-phosphate O-acyltransferase | Glycerol 3-phosphate + H+ + fa1coa,Iso-C14:0 CoA Isotetradecanoyl-CoA => 1-isotetradecanoyl-sn-glycerol 3-phosphate (12-methyl-tridecanoyl, iso-C14) + CoA | cytosol | 2.3.1.15 | ARA36_RS05075 and ARA36_RS01935 | -
ACOAAGPATI15: isopentadecanoyl-1-acylglycerol-3-phosphate O-acyltransferase | 1-isopentadecanoyl-sn-glycerol 3-phosphate (13-methyl-tetradecanoyl, iso-C15) + fa3coa,Iso-C15:0 CoA Isopentadecanoyl-CoA => CoA + H+ + 1,2-diisopentadecanoyl-sn-glycerol 3-phosphate (13-methyl-tetradecanoyl, iso-C15) | cytosol | 2.3.1.51 | ARA36_RS13665 or ARA36_RS05985 or ARA36_RS11805 | -
DASYNI15: isopentadecanoyl-phosphatidate cytidylyltransferase | CTP + H+ + 1,2-diisopentadecanoyl-sn-glycerol 3-phosphate (13-methyl-tetradecanoyl, iso-C15) => CDP-1,2-diisopentadecanoylglycerol (13-methyl-tetradecanoyl, iso-C15) + Diphosphate | cytosol | 2.7.7.41 | ARA36_RS02060 | -
PGSAI15: isopentadecanoyl-CDPdiacylglycerolsn-glycerol-3-phosphate 3-phosphatidyltransferase | CDP-1,2-diisopentadecanoylglycerol (13-methyl-tetradecanoyl, iso-C15) + Glycerol 3-phosphate => CMP + H+ + Phosphatidylglycerophosphate (13-methyltetradecanoyl, iso-C15) | cytosol | 2.7.8.5 | ARA36_RS00320 | -
PSSAI15: isopentadecanoyl-CDPdiacylglycerol-serine O-phosphatidyltransferase | CDP-1,2-diisopentadecanoylglycerol (13-methyl-tetradecanoyl, iso-C15) + L-serine => CMP + H+ + Phosphatidylserine (13-methyl-tetradecanoyl, iso-C15) | cytosol | 2.7.8.8 | ARA36_RS11840 | -
PSDI15: isopentadecanoyl-phosphatidylserine decarboxylase | H+ + Phosphatidylserine (13-methyl-tetradecanoyl, iso-C15) => CO2 + Phosphatidylethanolamine (13-methyl-tetradecanoyl, iso-C15) | cytosol | 4.1.1.65 | ARA36_RS10155 | -
G3PATI15: isopentadecanoyl-glycerol-3-phosphate O-acyltransferase | Glycerol 3-phosphate + H+ + fa3coa,Iso-C15:0 CoA Isopentadecanoyl-CoA => 1-isopentadecanoyl-sn-glycerol 3-phosphate (13-methyl-tetradecanoyl, iso-C15) + CoA | cytosol | 2.3.1.15 | ARA36_RS05075 and ARA36_RS01935 | -
ACOAAGPATI17: isoheptadecanoyl-1-acylglycerol-3-phosphate O-acyltransferase | 1-isoheptadecanoyl-sn-glycerol 3-phosphate (15-methyl-hexadecanoyl, iso-C17) + fa11coa, Iso-C17:0 CoA Isoheptadecanoyl-CoA => CoA + 1,2-diisoheptadecanoyl-sn-glycerol 3-phosphate (15-methyl-hexadecanoyl, iso-C17) | cytosol | 2.3.1.51 | ARA36_RS11805 or ARA36_RS05985 or ARA36_RS13665 | -
DASYNI17: isoheptadecanoyl-phosphatidate cytidylyltransferase | CTP + H+ + 1,2-diisoheptadecanoyl-sn-glycerol 3-phosphate (15-methyl-hexadecanoyl, iso-C17) => CDP-1,2-diisoheptadecanoylglycerol (15-methyl-hexadecanoyl, iso-C17) + Diphosphate | cytosol | 2.7.7.41 | ARA36_RS02060 | -
PGSAI17: isoheptadecanoyl-CDPdiacylglycerolsn-glycerol-3-phosphate 3-phosphatidyltransferase | CDP-1,2-diisoheptadecanoylglycerol (15-methyl-hexadecanoyl, iso-C17) + Glycerol 3-phosphate => CMP + H+ + Phosphatidylglycerophosphate (15-methyl-hexadecanoyl, iso-C17) | cytosol | 2.7.8.5 | ARA36_RS00320 | -
PGPPI17: isoheptadecanoyl-Phosphatidylglycerophosphate phosphohydrolase | H2O + Phosphatidylglycerophosphate (15-methyl-hexadecanoyl, iso-C17) => Phosphatidylglycerol (15-methyl-hexadecanoyl, iso-C17) + phosphate | cytosol | 3.1.3.27 | - | -
PSSAI17: isoheptadecanoyl-CDPdiacylglycerol-serine O-phosphatidyltransferase | CDP-1,2-diisoheptadecanoylglycerol (15-methyl-hexadecanoyl, iso-C17) + L-serine => CMP + H+ + Phosphatidylserine (15-methyl-hexadecanoyl, iso-C17) | cytosol | 2.7.8.8 | ARA36_RS11840 | -
PSDI17: isoheptadecanoyl-phosphatidylserine decarboxylase | H+ + Phosphatidylserine (15-methyl-hexadecanoyl, iso-C17) => CO2 + Phosphatidylethanolamine (15-methyl-hexadecanoyl, iso-C17) | cytosol | 4.1.1.65 | ARA36_RS10155 | -
PAI17P: isoheptadecanoyl-phosphatidic acid phosphatase | H2O + 1,2-diisoheptadecanoyl-sn-glycerol 3-phosphate (15-methyl-hexadecanoyl, iso-C17) => 1,2-Diisoheptadecanoyl-sn-glycerol + phosphate | cytosol | 3.1.3.4 | - | -
IHDGK: isoheptadecanoyl-Diacylglycerol kinase | 1,2-Diisoheptadecanoyl-sn-glycerol + ATP => ADP + H+ + 1,2-diisoheptadecanoyl-sn-glycerol 3-phosphate (15-methyl-hexadecanoyl, iso-C17) | cytosol | 2.7.1.107 | ARA36_RS07095 | -
G3PATI17: isoheptadecanoyl-glycerol-3-phosphate O-acyltransferase | Glycerol 3-phosphate + fa11coa, Iso-C17:0 CoA Isoheptadecanoyl-CoA => 1-isoheptadecanoyl-sn-glycerol 3-phosphate (15-methyl-hexadecanoyl, iso-C17) + CoA | cytosol | 2.3.1.15 | ARA36_RS05075 and ARA36_RS01935 | -
ACOAAGPATI16: isohexadecanoyl-1-acylglycerol-3-phosphate O-acyltransferase | 1-isohexadecanoyl-sn-glycerol 3-phosphate (14-methyl-pentadecanoyl, iso-C16) + fa6coa,Iso-C16:0 CoA Isohexadecanoyl-CoA => CoA + H+ + 1,2-diisohexadecanoyl-sn-glycerol 3-phosphate (14-methyl-pentadecanoyl, iso-C16) | cytosol | 2.3.1.51 | ARA36_RS13665 or ARA36_RS05985 or ARA36_RS11805 | -
DASYNI16: isohexadecanoyl-phosphatidate cytidylyltransferase | CTP + H+ + 1,2-diisohexadecanoyl-sn-glycerol 3-phosphate (14-methyl-pentadecanoyl, iso-C16) => CDP-1,2-diisohexadecanoylglycerol (14-methyl-pentadecanoyl, iso-C16) + Diphosphate | cytosol | 2.7.7.41 | ARA36_RS02060 | -
PGSAI16: isohexadecanoyl-CDPdiacylglycerolsn-glycerol-3-phosphate 3-phosphatidyltransferase | CDP-1,2-diisohexadecanoylglycerol (14-methyl-pentadecanoyl, iso-C16) + Glycerol 3-phosphate => CMP + H+ + Phosphatidylglycerophosphate (14-methylpentadecanoyl, iso-C16) | cytosol | 2.7.8.5 | ARA36_RS00320 | -
PSSAI16: isohexadecanoyl-CDPdiacylglycerol-serine O-phosphatidyltransferase | CDP-1,2-diisohexadecanoylglycerol (14-methyl-pentadecanoyl, iso-C16) + L-serine => CMP + H+ + Phosphatidylserine (14-methyl-pentadecanoyl, iso-C16) | cytosol | 2.7.8.8 | ARA36_RS11840 | -
PSDI16: isohexadecanoyl-phosphatidylserine decarboxylase | H+ + Phosphatidylserine (14-methyl-pentadecanoyl, iso-C16) => CO2 + Phosphatidylethanolamine (14-methyl-pentadecanoyl, iso-C16) | cytosol | 4.1.1.65 | ARA36_RS10155 | -
G3PATI16: isohexadecanoyl-glycerol-3-phosphate O-acyltransferase | Glycerol 3-phosphate + H+ + fa6coa,Iso-C16:0 CoA Isohexadecanoyl-CoA => 1-isohexadecanoyl-sn-glycerol 3-phosphate (14-methyl-pentadecanoyl, iso-C16) + CoA | cytosol | 2.3.1.15 | ARA36_RS01935 and ARA36_RS05075 | -
ACOAAGPATAI15: anteisopentadecanoyl-1-acylglycerol-3-phosphate O-acyltransferase | 1-anteisopentadecanoyl-sn-glycerol 3-phosphate (12-methyl-tetradecanoyl, anteiso-C15) + fa4coa,Anteiso-C15:0 CoA Anteisopentadecanoyl-CoA => CoA + H+ + 1,2-dianteisopentadecanoyl-sn-glycerol 3-phosphate (12-methyl-tetradecanoyl, anteiso-C15) | cytosol | 2.3.1.51 | ARA36_RS05985 or ARA36_RS11805 or ARA36_RS13665 | -
DASYNAI15: anteisopentadecanoyl-phosphatidate cytidylyltransferase | CTP + H+ + 1,2-dianteisopentadecanoyl-sn-glycerol 3-phosphate (12-methyl-tetradecanoyl, anteiso-C15) => CDP-1,2-dianteisopentadecanoylglycerol (12-methyl-tetradecanoyl, anteiso-C15) + Diphosphate | cytosol | 2.7.7.41 | ARA36_RS02060 | -
PGSAAI15: anteisopentadecanoyl-CDPdiacylglycerolsn-glycerol-3-phosphate 3-phosphatidyltransferase | CDP-1,2-dianteisopentadecanoylglycerol (12-methyl-tetradecanoyl, anteiso-C15) + Glycerol 3-phosphate => CMP + H+ + Phosphatidylglycerophosphate (12-methyl-tetradecanoyl, anteiso-C15) | cytosol | 2.7.8.5 | ARA36_RS00320 | -
PSSAAI15: anteisopentadecanoyl-CDPdiacylglycerol-serine O-phosphatidyltransferase | CDP-1,2-dianteisopentadecanoylglycerol (12-methyl-tetradecanoyl, anteiso-C15) + L-serine => CMP + H+ + Phosphatidylserine (12-methyl-tetradecanoyl, anteiso-C15) | cytosol | 2.7.8.8 | ARA36_RS11840 | -
PSDAI15: anteisopentadecanoyl-phosphatidylserine decarboxylase | H+ + Phosphatidylserine (12-methyl-tetradecanoyl, anteiso-C15) => CO2 + Phosphatidylethanolamine (12-methyl-tetradecanoyl, anteiso-C15) | cytosol | 4.1.1.65 | ARA36_RS10155 | -
G3PATAI15: anteisopentadecanoyl-glycerol-3-phosphate O-acyltransferase | fa4coa,Anteiso-C15:0 CoA Anteisopentadecanoyl-CoA + Glycerol 3-phosphate + H+ => 1-anteisopentadecanoyl-sn-glycerol 3-phosphate (12-methyl-tetradecanoyl, anteiso-C15) + CoA | cytosol | 2.3.1.15 | ARA36_RS05075 and ARA36_RS01935 | -
ACOAAGPATAI17: anteisoheptadecanoyl-1-acylglycerol-3-phosphate O-acyltransferase | 1-anteisoheptadecanoyl-sn-glycerol 3-phosphate (14-methyl-hexadecanoyl, anteiso-C17) + fa12coa,Anteiso-C17:0 CoA Anteisoheptadecanoyl-CoA => CoA + 1,2-dianteisoheptadecanoyl-sn-glycerol 3-phosphate (14-methyl-hexadecanoyl, anteiso-C17) | cytosol | 2.3.1.51 | ARA36_RS13665 or ARA36_RS11805 or ARA36_RS05985 | -
DASYNAI17: anteisoheptadecanoyl-phosphatidate cytidylyltransferase | CTP + H+ + 1,2-dianteisoheptadecanoyl-sn-glycerol 3-phosphate (14-methyl-hexadecanoyl, anteiso-C17) => CDP-1,2-dianteisoheptadecanoylglycerol (14-methyl-hexadecanoyl, anteiso-C17) + Diphosphate | cytosol | 2.7.7.41 | ARA36_RS02060 | -
PGSAAI17: anteisoheptadecanoyl-CDPdiacylglycerolsn-glycerol-3-phosphate 3-phosphatidyltransferase | CDP-1,2-dianteisoheptadecanoylglycerol (14-methyl-hexadecanoyl, anteiso-C17) + Glycerol 3-phosphate => CMP + H+ + Phosphatidylglycerophosphate (14-methyl-hexadecanoyl, anteiso-C17) | cytosol | 2.7.8.5 | ARA36_RS00320 | -
PGPPAI17: anteisoheptadecanoyl-Phosphatidylglycerophosphate phosphohydrolase | H2O + Phosphatidylglycerophosphate (14-methyl-hexadecanoyl, anteiso-C17) => Phosphatidylglycerol (14-methyl-hexadecanoyl, anteiso-C17) + phosphate | cytosol | 3.1.3.27 | - | -
PSSAAI17: anteisoheptadecanoyl-CDPdiacylglycerol-serine O-phosphatidyltransferase | CDP-1,2-dianteisoheptadecanoylglycerol (14-methyl-hexadecanoyl, anteiso-C17) + L-serine => CMP + H+ + Phosphatidylserine (14-methyl-hexadecanoyl, anteiso-C17) | cytosol | 2.7.8.8 | ARA36_RS11840 | -
PSDAI17: anteisoheptadecanoyl-phosphatidylserine decarboxylase | H+ + Phosphatidylserine (14-methyl-hexadecanoyl, anteiso-C17) => CO2 + Phosphatidylethanolamine (14-methyl-hexadecanoyl, anteiso-C17) | cytosol | 4.1.1.65 | ARA36_RS10155 | -
PAAI17P: anteisoheptadecanoyl-phosphatidic acid phosphatase | H2O + 1,2-dianteisoheptadecanoyl-sn-glycerol 3-phosphate (14-methyl-hexadecanoyl, anteiso-C17) => 1,2-Dianteisoheptadecanoyl-sn-glycerol + phosphate | cytosol | 3.1.3.4 | - | -
AIHDUDPMG: anteisoheptadecanoyl-UDP-glucosyltransferase (monoglucosyl) | 1,2-Dianteisoheptadecanoyl-sn-glycerol + UDPglucose <=> H+ + Monoglucosyl-1,2 dianteisoheptadecanoylglycerol + UDP | cytosol | - | ARA36_RS06685 or ARA36_RS11305 | -
AIHDUPDG: anteisoheptadecanoyl-UDP-glucosyltransferase (diglucosyl) | Monoglucosyl-1,2 dianteisoheptadecanoylglycerol + UDPglucose <=> Diglucosyl-1,2 dianteisoheptadecanoylglycerol + H+ + UDP | cytosol | - | ARA36_RS06685 or ARA36_RS11305 | -
IAHDGK: anteisoheptadecanoyl-Diacylglycerol kinase | 1,2-Dianteisoheptadecanoyl-sn-glycerol + ATP => ADP + H+ + 1,2-dianteisoheptadecanoyl-sn-glycerol 3-phosphate (14-methyl-hexadecanoyl, anteiso-C17) | cytosol | 2.7.1.107 | ARA36_RS07095 | -
G3PATAI17: anteisoheptadecanoyl-glycerol-3-phosphate O-acyltransferase | fa12coa,Anteiso-C17:0 CoA Anteisoheptadecanoyl-CoA + Glycerol 3-phosphate => 1-anteisoheptadecanoyl-sn-glycerol 3-phosphate (14-methyl-hexadecanoyl, anteiso-C17) + CoA | cytosol | 2.3.1.15 | ARA36_RS01935 and ARA36_RS05075 | -
AIPDUDPMG: anteisopentadecanoyl-UDP-glucosyltransferase (monoglucosyl) | 1,2-Dianteisopentadecanoyl-sn-glycerol + UDPglucose <=> H+ + Monoglucosyl-1,2 dianteisopentadecanoylglycerol + UDP | cytosol | - | ARA36_RS06685 or ARA36_RS11305 | -
AIPDUDPG: anteisopentadecanoyl-UDP-glucosyltransferase (diglucosyl) | Monoglucosyl-1,2 dianteisopentadecanoylglycerol + UDPglucose <=> Diglucosyl-1,2 dianteisopentadecanoylglycerol + H+ + UDP | cytosol | - | ARA36_RS11305 or ARA36_RS06685 | -
APAT: apolipoprotein N acyl transferase | Acetyl-CoA + H2O + 2,3,4,5-Tetrahydrodipicolinate <=> N Acetyl L 2 amino 6 oxopimelate + CoA | cytosol | 2.3.1.- | ARA36_RS00050 | -